Organism: Pasteurella multocida subsp. multocida str. Pm70. Proteins placed by automatic annotation (unreviewed entries).

Sub-pathway: phenylpyruvate from prephenate
Step 1 of 1: prephenate dehydratase (EC 4.2.1.51); chorismate mutase (EC 5.4.99.5). Genes: pheA (PM0150, Q9CPA3)
  prephenate + H(+) = 3-phenylpyruvate + CO2 + H2O [RHEA:21648]
  chorismate = prephenate [RHEA:13897]

Pathway: L-phenylalanine biosynthesis (amino-acid biosynthesis) in Pasteurella multocida subsp. multocida str. Pm70.
